Non-homologous end-joining - Plutella xylostella (diamondback moth)
KEGG pathway pxy03450
Organism: Plutella xylostella (diamondback moth) (Eukaryotes > Animals > Insects > Lepidoptera)
Projected from a reference pathway through KEGG orthologs, so not all of it need apply to this organism.
Class: Genetic Information Processing > Replication and repair

[Genes]
Irbp (105383312): X-ray repair cross-complementing protein 6 [K10884]
105394451: X-ray repair cross-complementing protein 5 [K10885]
105381192: protein artemis [K10887; EC 3.1.-.-]
105392096: DNA ligase 4 [K10777; EC 6.5.1.1]
119690362: general transcription factor 3C polypeptide 3 [K10777; EC 6.5.1.1]
rad50 (105392955): DNA repair protein RAD50 isoform X1 [K10866; EC 3.6.-.-]
Fen1 (105380709): flap endonuclease 1 [K04799; EC 3.1.-.-]
